One subsystem of EMBL GEMs Kitasatospora setae KM 6054, a genome-scale metabolic model of Kitasatospora setae KM 6054: 5 reactions and 1 gene.
The model file names no subsystems; reactions are grouped by the subsystem or pathway that their identifiers have in BiGG, VMH, KEGG or MetaCyc, so a group may be only a fragment of its pathway.

reaction | equation | compartment | EC | gene rule | PMID
3  nucleotidase  3  AMP | H2O + 3'-AMP => Adenosine + Phosphate | cytosol | 3.1.3.6 | WP_014135178.1 | -
3  nucleotidase  3  UMP | H2O + 3'-UMP => Phosphate + Uridine | cytosol | 3.1.3.6 | WP_014135178.1 | -
3  nucleotidase  3  cMP | H2O + 3'-cmp => Cytidine + Phosphate | cytosol | 3.1.3.6 | WP_014135178.1 | -
3  nucleotidase  guanosine 3  phosphate | H2O + 3'-GMP => Guanosine + Phosphate | cytosol | 3.1.3.6 | WP_014135178.1 | -
Uricase | 2 H2O + O2 + Urate => Allantoin + CO2 + Hydrogen peroxide | cytosol | 1.7.3.3 | - | -

Subsystem: Nucleotides and nucleic acids